D-ribose degradation in Bradyrhizobium commune

Class: Carbohydrate metabolism. Proteins placed by automatic annotation (unreviewed entries).

Sub-pathway: D-ribose 5-phosphate from beta-D-ribopyranose
Step 2 of 2: ribokinase (EC 2.7.1.15). Genes: rbsK (IC761_25180, A0A7S9GYP2)
  D-ribose + ATP = D-ribose 5-phosphate + ADP + H(+) [RHEA:13697]
